One subsystem of EMBL GEMs Chryseobacterium scophthalmum DSM 16779, a genome-scale metabolic model of Chryseobacterium scophthalmum DSM 16779: 11 reactions and 10 genes.
The model file names no subsystems; reactions are grouped by the subsystem or pathway that their identifiers have in BiGG, VMH, KEGG or MetaCyc, so a group may be only a fragment of its pathway.

- L-Aspartate + ATP <-> 4-Phospho-L-aspartate + ADP in the cytosol. Aspartate kinase (EC 2.7.2.4), encoded by WP_074229847.1 or WP_074231013.1.
- L-Aspartate 4-semialdehyde + NADP+ + Phosphate <-> 4-Phospho-L-aspartate + H+ + NADPH in the cytosol. Aspartate-semialdehyde dehydrogenase (EC 1.2.1.11), encoded by WP_074230843.1.
- L-Allo-threonine + NADP+ <-> L-2-Amino-3-oxobutanoate + H+ + NADPH in the cytosol. L-allo-threonine dehydrogenase (EC 1.1.1.381), encoded by WP_074230547.1.
- L-Homoserine + NADP+ <-> L-Aspartate 4-semialdehyde + H+ + NADPH in the cytosol. Homoserine dehydrogenase (NADPH) (EC 1.1.1.3), encoded by WP_074231013.1.
- L-Aspartate 4-semialdehyde + Pyruvate -> 2,3-Dihydrodipicolinate + H+ + 2 H2O in the cytosol. Dihydrodipicolinate synthase, encoded by WP_074228985.1 or WP_074231789.1.
- 2,3-Dihydrodipicolinate + H+ + NADPH -> NADP+ + 2,3,4,5-Tetrahydrodipicolinate in the cytosol. Dihydrodipicolinate reductase (NADPH) (EC 1.3.1.26), encoded by WP_074231866.1.
- H2O + Succinyl-CoA + 2,3,4,5-Tetrahydrodipicolinate -> CoA + N-Succinyl-2-L-amino-6-oxoheptanedioate in the cytosol. Tetrahydrodipicolinate succinylase (EC 2.3.1.117), encoded by WP_074228686.1.
- 2-Oxoglutarate + N-Succinyl-LL-2,6-diaminoheptanedioate <-> L-Glutamate + N-Succinyl-2-L-amino-6-oxoheptanedioate in the cytosol. Succinyldiaminopimelate transaminase (EC 2.6.1.17), no gene assigned.
- H2O + N-Succinyl-LL-2,6-diaminoheptanedioate -> LL-2,6-Diaminoheptanedioate + Succinate in the cytosol. Succinyl-diaminopimelate desuccinylase (EC 3.5.1.18), no gene assigned.
- LL-2,6-Diaminoheptanedioate <-> Meso-2,6-Diaminoheptanedioate in the cytosol. Diaminopimelate epimerase (EC 5.1.1.7), encoded by WP_074228185.1.
- Meso-2,6-Diaminoheptanedioate + H+ -> CO2 + L-Lysine in the cytosol. Diaminopimelate decarboxylase (EC 4.1.1.20), encoded by WP_074231219.1.

Genes: WP_074230843.1, WP_074229847.1, WP_074231013.1, WP_074230547.1, WP_074231219.1, WP_074228185.1, WP_074231866.1, WP_074228985.1, WP_074231789.1, WP_074228686.1

Subsystem: Threonine and Lysine Metabolism